Spermidine biosynthesis

Organism: Oryza australiensis
Source: Plant Reactome R-OAU-1119343; GO: spermidine biosynthetic process (GO:0008295)

Inferred computationally, by protein orthology, from the curated rice pathway; names of forms and residue numbers follow that pathway's proteins.

Parent pathway: Amine and polyamine biosynthesis

Steps in order:

Reaction 1: Adenosylmethionine decarboxylase
Inputs: AdoMet
Outputs: CO2 + dc-AdoMet
Takes place in: cytosol
Catalysed by: Homologues of adenosinemethionine decarboxylase (LOC_Os04g42090), adenosylmethionine decarboxylase activity (EC 4.1.1.50)
Where:
  AdoMet = S-adenosyl-L-methionine zwitterion
  dc-AdoMet = S-adenosylmethioninaminium
  Homologues of adenosinemethionine decarboxylase (LOC_Os04g42090) = any of AuLcomp290_c0_seq2, AuLcomp291_c0_seq1, AuLcomp291_c0_seq2, AuLcomp290_c0_seq1
Next: step 2
Leads on, in another pathway, to: Spermine synthase (in Spermine biosynthesis)

Reaction 2: Spermidine synthase
Inputs: Putrescine + dc-AdoMet
Outputs: MTAD + SPM
Takes place in: cytosol
Catalysed by: Homologues of spermidine synthase (LOC_OS06G33710.1), spermidine synthase activity (EC 2.5.1.16)
Where:
  Putrescine = 1,4-butanediammonium
  MTAD = 5'-S-methyl-5'-thioadenosine
  SPM = spermidine(3+)
  Homologues of spermidine synthase (LOC_OS06G33710.1) = any of AuLcomp6231_c0_seq3, AuLcomp6229_c0_seq2, AuLcomp6391_c0_seq1, AuLcomp6229_c0_seq1, AuLcomp6229_c0_seq3, AuLcomp6231_c0_seq2, AuLcomp6231_c0_seq1, AuLcomp6392_c0_seq1
Follows, from another pathway: N-carbamoylputrescine amidase (in Putrescine biosynthesis II); Ornithine decarboxylase (in Putrescine biosynthesis III)

Members (12): AuLcomp290_c0_seq1, AuLcomp290_c0_seq2, AuLcomp291_c0_seq1, AuLcomp291_c0_seq2, AuLcomp6229_c0_seq1, AuLcomp6229_c0_seq2, AuLcomp6229_c0_seq3, AuLcomp6231_c0_seq1, AuLcomp6231_c0_seq2, AuLcomp6231_c0_seq3, AuLcomp6391_c0_seq1, AuLcomp6392_c0_seq1